FMN biosynthesis in Mycobacterium rhizamassiliense

Class: Cofactor biosynthesis. Proteins placed by automatic annotation (unreviewed entries).

Sub-pathway: FMN from riboflavin (ATP route)
Step 1 of 1: riboflavin kinase (EC 2.7.1.26); FAD synthase (EC 2.7.7.2). Genes: MRAB57_5333 (A0A2U3P163)
  riboflavin + ATP = FMN + ADP + H(+) [RHEA:14357]
  FMN + ATP + H(+) = FAD + diphosphate [RHEA:17237]
